Peptidoglycan biosynthesis in Blastopirellula marina

Class: Cell wall biogenesis. Proteins placed by automatic annotation (unreviewed entries).

Member: UDP-N-acetylmuramate dehydrogenase (EC 1.3.1.98). Genes: murB (C5Y96_24300, A0A2S8EZW7), murB (C5Y83_23465, A0A2S8FDT6), murB (C5Y98_07390, A0A2S8G0X9), murB (C5Y93_29435, A0A2S8GDY0)
  UDP-N-acetyl-alpha-D-muramate + NADP(+) = UDP-N-acetyl-3-O-(1-carboxyvinyl)-alpha-D-glucosamine + NADPH + H(+) [RHEA:12248]
Other members. Genes: C5Y98_27895 (A0A2S8F4J2), C5Y98_21020 (A0A2S8FFD1), C5Y83_20515 (A0A2S8FKA6), C5Y96_10360 (A0A2S8FM90), C5Y96_07120 (A0A2S8FXL6), C5Y83_06795 (A0A2S8FZM4), murE (C5Y93_20480, A0A2S8GJ05), C5Y93_16940 (A0A2S8GL88)
